Amino sugar and nucleotide sugar metabolism in Jutongia hominis
Subsystem of 2763664.3 (emmamglass/ProbioticsAndWomensHealth), a genome-scale metabolic model of Jutongia hominis. It holds 15 reactions and 15 genes.
The model file names no subsystems; reactions are grouped by the subsystem or pathway that their identifiers have in BiGG, VMH, KEGG or MetaCyc, so a group may be only a fragment of its pathway.
Identifiers like fro:AALO17_25360 are KEGG genes, often of other species, which seem to stand in for this genome's matching genes.

1. N-Acetylmuramate 6-Phosphate Hydro-Lyase (N-Acetyl-D-Glucosamine 6-Phosphate Forming) (rxn15745_c), EC 4.2.1.126
   2-acetamido-3-O-[(1R)-1-carboxylatoethyl]-2-deoxy-6-O-phosphonato-beta-D-glucopyranose + H2O ⇌ D-Lactate + N-Acetyl-D-glucosamine 6-phosphate  (cytosol)
   Genes: fro:AALO17_25360

2. Udp-4-Deoxy-4-Formamido-L-Arabinose:Undecaprenyl-Phosphate 4-Deoxy-4-Formamido-L-Arabinosyltransferase (rxn07476_c), EC 2.4.2.-, 2.7.8.30
   Undecaprenylphosphate + UDP-L-Ara4FN + H+ ⇌ Undecaprenyl phosphate alpha-L-Ara4FN + UDP  (cytosol)
   Genes: mhg:MHY_03960 or mbur:EQU24_06725 or shi:Shel_14340

3. Phosphoenolpyruvate:N-Acetyl-D-Mannosamine-6-Phosphate C-(1-Carboxyvinyl)Transferase (Phosphate-Hydrolysing, 2-Carboxy-2-Oxoethyl-Forming) (rxn03064_c), EC 2.5.1.56, 2.5.1.57
   N-Acetylmannosamine 6-phosphate + H2O + Phosphoenolpyruvate → N-Acetylneuraminate 9-phosphate + Phosphate  (cytosol)
   Genes: bvr:BVIR_1970

4. CTP:N-acetylneuraminate cytidylyltransferase (rxn15146_c), EC 2.7.7.43
   5-acetamido-3,5-dideoxy-D-glycero-beta-D-galacto-non-2-ulopyranosonate + CTP → CMP-N-acetylneuraminate + PPi + H+  (cytosol)
   Genes: abat:CFX1CAM_2131

5. Ctp:N-Glycoloylneuraminate Cytidylyltransferase (rxn02943_c), EC 2.7.7.43
   NeuNGc + CTP → CMP-NeuNGc + PPi + H+  (cytosol)
   Genes: abat:CFX1CAM_2131

6. Phosphoglucosamine Mutase (rxn32450_c), EC 5.4.2.10
   D-Glucosamine phosphate ⇌ D-Glucosamine1-phosphate  (cytosol)
   Genes: csci:HDCHBGLK_02161

7. Glucosamine-1-Phosphate N-Acetyltransferase (rxn30020_c), EC 2.3.1.157
   Acetyl-CoA + D-Glucosamine1-phosphate → CoA + H+ + N-Acetyl-D-glucosamine1-phosphate  (cytosol)
   Genes: det:DET0529

8. Udp-N-Acetylglucosamine Diphosphorylase (rxn30068_c), EC 2.7.7.23
   N-Acetyl-D-glucosamine1-phosphate + UTP ⇌ PPi + UDP-N-acetylglucosamine  (cytosol)
   Genes: det:DET0529 or eel:EUBELI_20425

9. Phosphoenolpyruvate:Udp-N-Acetyl-D-Glucosamine 1-Carboxyvinyl-Transferase (rxn00461_c), EC 2.5.1.7
   UDP-N-acetylglucosamine + Phosphoenolpyruvate → UDP-N-acetylglucosamine enolpyruvate + Phosphate  (cytosol)
   Genes: anr:Ana3638_05970 or sox:TM7x_02965

10. UDP-N-acetylmuramate:NADP+ oxidoreductase (rxn02285_c), EC 1.1.1.158, 1.3.1.98
   NADP + UDP-MurNAc ⇌ NADPH + H+ + UDP-N-acetylglucosamine enolpyruvate  (cytosol)
   Genes: cpy:Cphy_0330

11. UDP-N-acetylmuramate:NADP+ oxidoreductase (rxn02284_c), EC 1.1.1.158, 1.3.1.98
   UDP-MurNAc + NAD ⇌ NADH + H+ + UDP-N-acetylglucosamine enolpyruvate  (cytosol)
   Genes: cpy:Cphy_0330

12. UDP-N-acetyl-D-glucosamine 2-epimerase (rxn00297_c), EC 5.1.3.14
   UDP-N-acetylglucosamine ⇌ UDP-N-acetyl-D-mannosamine  (cytosol)

13. Glucosamine-Phosphate N-Acetyltransferase (rxn33205_c), EC 2.3.1.4
   Acetyl-CoA + D-Glucosamine phosphate → CoA + H+ + N-Acetyl-D-glucosamine 6-phosphate  (cytosol)
   Genes: nct:NMSP_1133

14. rxn07474 (rxn07474_c), EC 2.6.1.87, 2.6.1.92
   UDP-L-Ara4O + L-Glutamate ⇌ UDP-L-Ara4N + 2-Oxoglutarate  (cytosol)
   Genes: ded:DHBDCA_p2675

15. chitobiose N-acetylglucosaminohydrolase (rxn15005_c), EC 3.2.1.52
   Chitobiose + H2O ⇌ 2 N-Acetyl-beta-D-glucosamine  (cytosol)
   Genes: aaxa:NCTC10138_00181

Genes: fro:AALO17_25360, anr:Ana3638_05970, sox:TM7x_02965, mhg:MHY_03960, mbur:EQU24_06725, shi:Shel_14340, bvr:BVIR_1970, abat:CFX1CAM_2131, csci:HDCHBGLK_02161, nct:NMSP_1133, cpy:Cphy_0330, ded:DHBDCA_p2675, det:DET0529, eel:EUBELI_20425, aaxa:NCTC10138_00181